D-gluconate degradation in Gossypium tomentosum

Class: Carbohydrate acid metabolism. Proteins placed by automatic annotation (unreviewed entries).

Member: gluconokinase (EC 2.7.1.12). Genes: ES332_D11G192800v1 (A0A5D2IPC6), ES332_A11G192200v1 (A0A5D2NBA2)
  D-gluconate + ATP = 6-phospho-D-gluconate + ADP + H(+) [RHEA:19433]
